Organism: Actinopolyspora xinjiangensis. Proteins placed by automatic annotation (unreviewed entries).

Sub-pathway: FAD from FMN
Step 1 of 1: FAD synthase (EC 2.7.7.2); riboflavin kinase (EC 2.7.1.26). Genes: SAMN04487905_104184 (A0A1H0SV09)
  FMN + ATP + H(+) = FAD + diphosphate [RHEA:17237]
  riboflavin + ATP = FMN + ADP + H(+) [RHEA:14357]

Pathway: FAD biosynthesis (cofactor biosynthesis) in Actinopolyspora xinjiangensis.
